Gut microbiome atlas model msp_1340: Glycerophospholipid metabolism
Organism: unclassified Butyricimonas (metagenomic species pangenome msp_1340)
11 reactions.
The model file names no subsystems; reactions are grouped by the subsystem or pathway that their identifiers have in BiGG, VMH, KEGG or MetaCyc, so a group may be only a fragment of its pathway.

1. sn-Glycero-3-phosphocholine glycerophosphohydrolase, EC 3.1.4.2, 3.1.4.46
   H2O + Glycerophosphocholine → Glycerol-3-phosphate + Choline  (cytosol)

2. sn-Glycerol-3-phosphate:(acceptor) 2-oxidoreductase, EC 1.1.99.5
   FAD + Glycerol-3-phosphate ⇌ Glycerone-phosphate + FADH2  (cytosol)

3. sn-Glycerol-3-phosphate:NAD+ 2-oxidoreductase, EC 1.1.1.8, 1.1.1.94, 1.1.1.261
   NADH + H+ + Glycerone-phosphate → NAD + Glycerol-3-phosphate  (cytosol)

4. CTP:sn-glycerol-3-phosphate cytidylyltransferase, EC 2.7.7.39
   CTP + Glycerol-3-phosphate ⇌ PPi + CDPglycerol  (cytosol)

5. sn-Glycerol-3-phosphate:NADP+ 2-oxidoreductase, EC 1.1.1.261, 1.1.1.94
   NADPH + H+ + Glycerone-phosphate → NADP + Glycerol-3-phosphate  (cytosol)

6. sn-Glycero-3-phosphoethanolamine glycerophosphohydrolase, EC 3.1.4.2, 3.1.4.46
   H2O + Glycerophosphoethanolamine → Glycerol-3-phosphate + Aminoethanol  (cytosol)

7. CTP:choline-phosphate cytidylyltransferase, EC 2.7.7.15
   CTP + Phosphocholine ⇌ PPi + CDPcholine  (cytosol)

8. CTP:ethanolamine-phosphate cytidylyltransferase, EC 2.7.7.14
   CTP + Phosphoethanolamine ⇌ PPi + CDPethanolamine  (cytosol)

9. Phsophatidyl-L-serine carboxy-lyase, EC 4.1.1.65
   H+ + ps_BS → CO2 + Phosphatidylethanolamine  (cytosol)

10. Phosphatidylethanolamine 1-acylhydrolase, EC 3.1.1.32
   H2O + Phosphatidylethanolamine → Carboxylic acid + H+ + L-1-Lysophosphatidylethanolamine  (cytosol)

11. cardiolipin synthase, EC 2.7.8.-
   2 Phosphatidylglycerol ⇌ Glycerol + Cardiolipin  (cytosol)